Urea degradation in Streptomyces odorifer

Class: Nitrogen metabolism. Proteins placed by automatic annotation (unreviewed entries).

Sub-pathway: CO(2) and NH(3) from urea (urease route)
Step 1 of 1: urease (EC 3.5.1.5). Genes: ureA (G6W59_13600, A0A7Y6C950), ureC (G6W59_13610, A0A7Y6C955), ureC (G6W59_12995, A0A7Y6C9L4), ureB (G6W59_13605, A0A7Y6C9U1), ureA (G6W59_19775, A0A7Y6F2X7), ureC (G6W59_19780, A0A7Y6F396)
  urea + 2 H2O + H(+) = hydrogencarbonate + 2 NH4(+) [RHEA:20557]
